Sp5
Organism: Mus musculus (translated from human by orthology)
Identifier: Q9JHX2
Protein name: Transcription factor Sp5

Regulation collected from pathway and interaction resources:
1. Signalling regulators without a cited paper, each activates Sp5: Ctnnb1, Lef1 [Wang]
2. Ctnnb1 (Catenin beta-1) induces transcription of Sp5 [TFactS; PMID 16273202, 17090534]
3. Tcf7l2 induces transcription of Sp5 [HOCOMOCO, JASPAR, TFactS, DoRothEA confidence A; PMID 16273202, 17090534]
4. Pou5f1 (POU domain, class 5, transcription factor 1) induces transcription of Sp5 [NTNU.Curated; PMID 21083502]